UMP biosynthesis via salvage pathway in Enteractinococcus helveticum

Class: Pyrimidine metabolism. Proteins placed by automatic annotation (unreviewed entries).

Sub-pathway: UMP from uracil
Step 1 of 1: uracil phosphoribosyltransferase (EC 2.4.2.9). Genes: upp (A6F49_03650, A0A1B7M368)
  UMP + diphosphate = 5-phospho-alpha-D-ribose 1-diphosphate + uracil [RHEA:13017]
